L-isoleucine biosynthesis in Jannaschia pohangensis

Class: Amino-acid biosynthesis. Proteins placed by automatic annotation (unreviewed entries).

Sub-pathway: 2-oxobutanoate from L-threonine
Step 1 of 1: threonine ammonia-lyase (EC 4.3.1.19). Genes: ilvA (SAMN04488095_3687, A0A1I3UA55)
  L-threonine = 2-oxobutanoate + NH4(+) [RHEA:22108]

Sub-pathway: 2-oxobutanoate from pyruvate
Step 1 of 3: (R)-citramalate synthase (EC 2.3.3.21). Genes: SAMN04488095_0268 (A0A1I3GNR4)
  pyruvate + acetyl-CoA + H2O = (3R)-citramalate + CoA + H(+) [RHEA:19045]

Sub-pathway: L-isoleucine from 2-oxobutanoate
Step 1 of 4: acetolactate synthase (EC 2.2.1.6). Genes: SAMN04488095_0763 (A0A1I3HZJ5), SAMN04488095_0760 (A0A1I3HZR8)
  2 pyruvate + H(+) = (2S)-2-acetolactate + CO2 [RHEA:25249]
Step 2 of 4: ketol-acid reductoisomerase (NADP(+)) (EC 1.1.1.86); ketol-acid reductoisomerase [NAD(P)(+)] (EC 1.1.1.383). Genes: ilvC (SAMN04488095_2974, A0A1I3S410)
  (2R)-2,3-dihydroxy-3-methylbutanoate + NADP(+) = (2S)-2-acetolactate + NADPH + H(+) [RHEA:22068]
  (2R,3R)-2,3-dihydroxy-3-methylpentanoate + NADP(+) = (S)-2-ethyl-2-hydroxy-3-oxobutanoate + NADPH + H(+) [RHEA:13493]
Step 3 of 4: dihydroxy-acid dehydratase (EC 4.2.1.9). Genes: ilvD (SAMN04488095_3617, A0A1I3U441)
  (2R,3R)-2,3-dihydroxy-3-methylpentanoate = (S)-3-methyl-2-oxopentanoate + H2O [RHEA:27694]
  (2R)-2,3-dihydroxy-3-methylbutanoate = 3-methyl-2-oxobutanoate + H2O [RHEA:24809]
Step 4 of 4: branched-chain-amino-acid transaminase (EC 2.6.1.42). Genes: ilvE (SAMN04488095_3664, A0A1I3UBE6)
  L-isoleucine + 2-oxoglutarate = (S)-3-methyl-2-oxopentanoate + L-glutamate [RHEA:24801]
  L-valine + 2-oxoglutarate = 3-methyl-2-oxobutanoate + L-glutamate [RHEA:24813]
  L-leucine + 2-oxoglutarate = 4-methyl-2-oxopentanoate + L-glutamate [RHEA:18321]
